Organism: Triticum dicoccoides
Source: MapMan bin assignment (PLAZA 5.0)

Genes assigned to this bin (2):
- TRIDC4AG046260
- TRIDC4BG002110

MapMan bin: Phytohormone action > ethylene > perception and signal transduction > signal transducer EIN2 kinase (CTR1)
Identifier: 11.5.2.5
Parent bin: Phytohormone action > ethylene > perception and signal transduction
